Organism: Palleronia marisminoris. Proteins placed by automatic annotation (unreviewed entries).

Sub-pathway: FMN from riboflavin (ATP route)
Step 1 of 1: riboflavin kinase (EC 2.7.1.26); FAD synthase (EC 2.7.7.2). Genes: ribF (PAM7066_01112, A0A1Y5RYJ3)
  riboflavin + ATP = FMN + ADP + H(+) [RHEA:14357]
  FMN + ATP + H(+) = FAD + diphosphate [RHEA:17237]

Pathway: FMN biosynthesis (cofactor biosynthesis) in Palleronia marisminoris.
